Organism: Sodalis glossinidius str. 'morsitans'. Proteins placed by automatic annotation (unreviewed entries).

Member: mannonate dehydratase (EC 4.2.1.8). Genes: uxuA (SG1838, Q2NRW2)
  D-mannonate = 2-dehydro-3-deoxy-D-gluconate + H2O [RHEA:20097]

Pathway: pentose and glucuronate interconversion (carbohydrate metabolism) in Sodalis glossinidius str. 'morsitans'.
